Galactose metabolism in Hoylesella loescheii DSM 19665 = JCM 12249 = ATCC 15930

Class: Carbohydrate metabolism. Proteins placed by automatic annotation (unreviewed entries).

Member: UDP-glucose 4-epimerase (EC 5.1.3.2). Genes: HMPREF1991_01930 (A0A069QGH3)
  UDP-alpha-D-glucose = UDP-alpha-D-galactose [RHEA:22168]
